Organism: Zea mays Ky21
Source: MaizeGDB_E2P2_Ky21 E2P2 pathway table (computationally predicted pathway/genome database)

Reactions in order:
1. CMP-N-acetyl-β-neuraminate + 2 ferrocytochrome b5 + dioxygen + 2 H+ => CMP-N-glycoloylneuraminate + 2 ferricytochrome b5 + H2O (EC 1.14.18.2)
   enzyme: CMP-N-acetylneuraminate monooxygenase, encoded by Zm00031ab079930, Zm00031ab110600

Genes (2): Zm00031ab079930, Zm00031ab110600

Pathway name: CMP-N-glycoloylneuraminate biosynthesis

Identifier: PWY-6144
Pathway class: CMP-sugar Biosynthesis
Expected taxonomic range: Eukaryota
